Phytohormone action > strigolactone > perception and signal transduction > signal modulator (SMXL)
Zea mays, MapMan bin assignment (PLAZA 5.0)

Identifier: 11.9.2.3
Parent bin: Phytohormone action > strigolactone > perception and signal transduction

Genes assigned to this bin (9):
- LOC103641545 (Protein SMAX1-LIKE 4)
- LOC100272383 (Protein SMAX1-LIKE 3)
- LOC103654382 (Protein SMAX1-LIKE 3)
- LOC103653403 (Protein SUPPRESSOR OF MAX2 1)
- LOC103646487 (uncharacterized LOC103646487)
- Zm00001eb272900
- LOC100384662 (uncharacterized LOC100384662)
- LOC103646632 (protein SMAX1-LIKE 4)
- LOC100273545 (Protein SMAX1-LIKE 3)
